Organism: Caulifigura coniformis. Proteins placed by automatic annotation (unreviewed entries).

Sub-pathway: 7,8-dihydroneopterin triphosphate from GTP
Step 1 of 1: GTP cyclohydrolase I (EC 3.5.4.16). Genes: folE (Pan44_21790, A0A517SDE4)
  GTP + H2O = 7,8-dihydroneopterin 3'-triphosphate + formate + H(+) [RHEA:17473]

Pathway: 7,8-dihydroneopterin triphosphate biosynthesis (cofactor biosynthesis) in Caulifigura coniformis.
